Cobalamine/B12 biosynthesis in Thermoplasma volcanium GSS1

Genome GCF_000011185.1 (Thermoplasmatota); 18 of 24 orthologous groups present.

- CysG, Uroporphyrinogen-III C-methyltransferase (COG0007; EC 2.1.1.107): TVG_RS04980 (WP_010917181.1, 252 aa)
- CobF, Precorrin-2 methylase (COG2243; EC 2.1.1.130): TVG_RS04955 (WP_048054008.1, 233 aa)
- CobJ, Precorrin-3B methylase (COG1010; EC 2.1.1.131): TVG_RS04970 (WP_241760328.1, 250 aa)
- CobM, Precorrin-4 methylase (COG2875; EC 2.1.1.133;EC 2.1.1.271): TVG_RS04950 (WP_277770638.1, 184 aa), TVG_RS08910 (WP_277770627.1, 70 aa)
- CobL, Precorrin-6B methylase 1 (COG2241; EC 2.1.1.132): TVG_RS04945 (WP_010917174.1, 574 aa)
- CobL, Precorrin-6B methylase 2 (COG2242; EC 2.1.1.132): TVG_RS04960 (WP_010917177.1, 201 aa)
- CobH, Precorrin-8X methylmutase CbiC/CobH (COG2082; EC 5.4.99.61): TVG_RS04975 (WP_052268471.1, 271 aa)
- CobB, Cobyrinic acid a,c-diamide synthase (COG1797; EC 6.3.5.9;EC6.3.5.11): TVG_RS02130 (WP_010916667.1, 454 aa)
- BtuR, ATP:corrinoid adenosyltransferase (COG2109; EC 2.5.1.17): TVG_RS06375 (WP_010917448.1, 196 aa)
- PduO, Cob(II)alamin adenosyltransferase (COG2096; EC 2.5.1.17): TVG_RS00510 (WP_010916354.1, 180 aa)
- CobQ, Cobyric acid synthase (COG1492; EC 6.3.5.10): TVG_RS00155 (WP_010916288.1, 468 aa)
- CbiB, Cobalamin biosynthesis protein CobD/CbiB (COG1270; EC 6.3.1.10): TVG_RS00150 (WP_010916287.1, 310 aa)
- CobY, GTP:adenosylcobinamide-phosphate guanylyltransferase (COG2266; EC 2.7.7.62): TVG_RS07640 (WP_048054042.1, 163 aa)
- CobS, Cobalamin synthase CobS (adenosylcobinamide-GDP ribazoletransferase) (COG0368; EC 2.7.8.26): TVG_RS02580 (WP_010916753.1, 258 aa)
- CbiG, Cobalt-precorrin 5A hydrolase (COG2073; EC 3.7.1.12): TVG_RS04945 (WP_010917174.1, 574 aa)
- CbiD, Cobalt-precorrin-5B methyltransferase (COG1903; EC 2.1.1.195): TVG_RS04965 (WP_052268470.1, 378 aa)
- CobT, NaMN:DMB phosphoribosyltransferase (COG2038; EC 2.4.2.21): TVG_RS00810 (WP_010916408.1, 341 aa)
- CbiZ, Adenosylcobinamide hydrolase (COG1865; EC 3.5.1.90): TVG_RS04270 (WP_010917051.1, 217 aa)
Not found in this genome: CobK (COG2099), CobN (COG1429), CobT2 (COG4547), CobU (COG2087), CbiK (COG4822), SirB (COG2138)
